5-methoxycarbonylmethyl-2-thiouridine-tRNA biosynthesis in Plasmodium gallinaceum

Class: tRNA modification. Proteins placed by automatic annotation (unreviewed entries).

Other members. Genes: PGAL8A_00141100 (A0A1J1GMR7), PGAL8A_00365800 (A0A1J1GV54)
